LPS lipid A biosynthesis in Paenibacillus riograndensis

Class: Bacterial outer membrane biogenesis. Proteins placed by automatic annotation (unreviewed entries).

Member: UDP-N-acetylglucosamine diphosphorylase (EC 2.7.7.23); glucosamine-1-phosphate N-acetyltransferase (EC 2.3.1.157). Genes: glmU (AMQ84_03180, A0A132UB07)
  N-acetyl-alpha-D-glucosamine 1-phosphate + UTP + H(+) = UDP-N-acetyl-alpha-D-glucosamine + diphosphate [RHEA:13509]
  alpha-D-glucosamine 1-phosphate + acetyl-CoA = N-acetyl-alpha-D-glucosamine 1-phosphate + CoA + H(+) [RHEA:13725]
